A KEGG organism pathway
Organism: Pseudaeromonas aegiceratis (Prokaryotes > Bacteria > other Gammaproteobacteria > Pseudaeromonas)
Derived from the reference map by orthology, which does not show that the pathway is active here.

## Genes
  tolC (ABHF91_02715): (GenBank) outer membrane channel protein TolC [K12340]
  ABHF91_03005: TolC family protein [K12340]
  gspD (ABHF91_01625): (GenBank) type II secretion system secretin GspD [K02453]
  gspC (ABHF91_01620): (GenBank) type II secretion system protein GspC [K02452]
  gspF (ABHF91_01635): (GenBank) type II secretion system inner membrane protein GspF [K02455]
  gspG (ABHF91_01640): (GenBank) type II secretion system major pseudopilin GspG [K02456]
  gspH (ABHF91_01645): (GenBank) type II secretion system minor pseudopilin GspH [K02457]
  gspI (ABHF91_01650): (GenBank) type II secretion system minor pseudopilin GspI [K02458]
  gspJ (ABHF91_01655): (GenBank) type II secretion system minor pseudopilin GspJ [K02459]
  gspK (ABHF91_01660): (GenBank) type II secretion system minor pseudopilin GspK [K02460]
  gspL (ABHF91_01665): (GenBank) type II secretion system protein GspL [K02461]
  ABHF91_01670: type II secretion system protein M [K02462]
  gspE (ABHF91_01630): (GenBank) type II secretion system ATPase GspE [K02454; EC 7.4.2.8]
  secD (ABHF91_05330): (GenBank) protein translocase subunit SecD [K03072]
  secF (ABHF91_05335): (GenBank) protein translocase subunit SecF [K03074]
  secE (ABHF91_15750): (GenBank) preprotein translocase subunit SecE [K03073]
  secG (ABHF91_06810): (GenBank) preprotein translocase subunit SecG [K03075]
  secY (ABHF91_01890): (GenBank) preprotein translocase subunit SecY [K03076]
  yajC (ABHF91_05325): (GenBank) preprotein translocase subunit YajC [K03210]
  yidC (ABHF91_17250): (GenBank) membrane protein insertase YidC [K03217]
  secA (ABHF91_15330): (GenBank) preprotein translocase subunit SecA [K03070; EC 7.4.2.8]
  secB (ABHF91_16025): (GenBank) protein-export chaperone SecB [K03071]
  ffh (ABHF91_15145): (GenBank) signal recognition particle protein [K03106; EC 3.6.5.4]
  ABHF91_02450: twin-arginine translocase TatA/TatE family subunit [K03116]
  tatA (ABHF91_10160): (GenBank) Sec-independent protein translocase subunit TatA [K03116]
  tatA (ABHF91_16295): (GenBank) twin-arginine translocase TatA/TatE family subunit [K03116]
  tatB (ABHF91_16300): (GenBank) Sec-independent protein translocase protein TatB [K03117]
  tatC (ABHF91_10155): (GenBank) twin-arginine translocase subunit TatC [K03118]
  tatC (ABHF91_16305): (GenBank) twin-arginine translocase subunit TatC [K03118]

The pathway described above: Bacterial secretion system - Pseudaeromonas aegiceratis
KEGG pathway pagi03070
Class: Environmental Information Processing > Membrane transport
